A KEGG organism pathway
Organism: Bombyx mori (domestic silkworm) (Eukaryotes > Animals > Insects > Lepidoptera)
The steps and any description are KEGG's general ones. This genome's genes are matched to them by orthology.

## Interactions and regulation (reference wiring, genes placed by orthology)
Key: -> activation, -| inhibition, => induced expression, =| repressed expression, --- binding, -+- dissociation, ..> indirect effect, -/- lost interaction, ... state change.
101741305 [VAMP2]/101737409 [VAMP2]/101738545 [VAMP2] -> Syx1A
Ykt6 -> the complex of Vti1a + Syx7
Bet1 -> the complex of Sec22 + Membrin + Syx5
Sec22 -> the complex of Sec20 + Use1 + Syx18

## Genes
Syx1A (101737218): syntaxin-1A isoform X2 [K04560]
Syx7 (101742407): syntaxin-7 [K08488]
Syx16 (101742448): syntaxin-16 [K08489]
Syx5 (732925): syntaxin 5A [K08490]
Syx17 (101747035): syntaxin-17 isoform X2 [K08491]
Syx18 (101737678): syntaxin-18 [K08492]
Vti1a (101735547): vesicle transport through interaction with t-SNAREs homolog 1A [K08493]
Gos28 (101743225): Golgi SNAP receptor complex member 1 [K08495]
Membrin (732950): golgi SNAP receptor complex member 2 [K08496]
Sec20 (101745699): vesicle transport protein SEC20 [K08497]
Syx6 (100141464): syntaxin 6 [K08498]
Bet1 (732930): BET1-like protein [K08504]
Use1 (732892): embryonic development factor [K08507]
Snap29 (101738668): soluble NSF attachment protein 29 [K08509]
101741305: synaptobrevin-1 [K13504]
101737409: vesicle-associated membrane protein 2 isoform X1 [K13504]
101738545: vesicle-associated membrane protein 2 isoform X2 [K13504]
101739644: vesicle-associated membrane protein 7-like [K08515]
Vamp7 (733071): synaptobrevin [K08515]
Ykt6 (101736850): synaptobrevin homolog YKT6 [K08516]
Sec22 (101739317): vesicle-trafficking protein SEC22b-B [K08517]

This pathway is SNARE interactions in vesicular transport - Bombyx mori (domestic silkworm).
KEGG pathway bmor04130
Class: Genetic Information Processing > Folding, sorting and degradation
